Organism: Stagnimonas aquatica. Proteins placed by automatic annotation (unreviewed entries).

Sub-pathway: spermidine from putrescine
Step 1 of 1: spermidine synthase (EC 2.5.1.16). Genes: speE (ED208_03085, A0A3N0VNG1)
  S-adenosyl 3-(methylsulfanyl)propylamine + putrescine = S-methyl-5'-thioadenosine + spermidine + H(+) [RHEA:12721]

Pathway: spermidine biosynthesis (amine and polyamine biosynthesis) in Stagnimonas aquatica.
